Organism: Microbacterium lacticum. Proteins placed by automatic annotation (unreviewed entries).

Member: glycerol-3-phosphate dehydrogenase [NAD(P)(+)] (EC 1.1.1.94); glycerol-3-phosphate dehydrogenase (NAD(+)) (EC 1.1.1.8). Genes: gpsA (FHX68_0292, A0A4Y3UQW0)
  sn-glycerol 3-phosphate + NAD(+) = dihydroxyacetone phosphate + NADH + H(+) [RHEA:11092]
  sn-glycerol 3-phosphate + NADP(+) = dihydroxyacetone phosphate + NADPH + H(+) [RHEA:11096]

Pathway: glycerophospholipid metabolism (membrane lipid metabolism) in Microbacterium lacticum.
